Neuroactive ligand-receptor interaction - Tympanuchus pallidicinctus (lesser prairie-chicken)
KEGG pathway tpai04080
Organism: Tympanuchus pallidicinctus (lesser prairie-chicken) (Eukaryotes > Animals > Birds > Galliformes)
The steps and any description are KEGG's general ones. This genome's genes are matched to them by orthology.
Class: Environmental Information Processing > Signaling molecules and interaction

[Interactions and regulation (reference wiring, genes placed by orthology)]
  Acetylcholine activates CHRM2 group (CHRM2, CHRM3, CHRM4, CHRM5).
  L-Adrenaline/L-Noradrenaline activates ADRA1A group (ADRA1A, ADRA1B, ADRA1D, ADRA2A, ADRA2B, ADRA2C, ADRB1, ADRB2, ADRB3, 128081638 [ADRA2C]).
  Dopamine activates DRD1 group (DRD1, DRD2, DRD3, DRD4, DRD5, 128078001 [DRD5]).
  POMC activates MC2R group (MC2R, MC3R, MC4R, MC5R).
  F2 group (F2, 128091912 [PRSS1_2_3], 128091916 [PRSS1_2_3], 128090371 [CTSG]) activates F2R group (F2R, F2RL1, F2RL2, F2RL3).
  UTS2/UTS2B activates 128073647 [UTS2R] group (128073647 [UTS2R], 128078938 [UTS2R], 128082967 [UTS2R], 128083153 [UTS2R]).
  128080367 [AVP] activates AVPR1A/AVPR1B/128073274 [AVPR2].
  Anandamide/2-Arachidonoylglycerol activates CNR1/CNR2.
  2-Acetyl-1-alkyl-sn-glycero-3-phosphocholine activates PTAFR.
  CALCA group (CALCA, ADM, ADM2, IAPP) activates CALCR/CALCRL.
  CRH/UCN/UCN3 activates CRHR1/CRHR2.
  Calcitonin activates CALCR/CALCRL.
  LYPD6/LYPD6B activates CHRNA1 group (CHRNA1, CHRNA2, CHRNA3, CHRNA4, CHRNA5, CHRNA6, CHRNA9, CHRNA10, CHRNB2, CHRNB3, CHRNB4, CHRNG, 128075101 [CHRNA7], 128089596 [CHRNA7]).
  N-Acetylaspartylglutamate activates GRIN1 group (GRIN1, GRIN2A, GRIN2B, GRIN2C, GRIN3A, GRIN3B).
  4-Aminobutanoate activates GABRA5 group (GABRA5, GABRA3, GABRA4, GABRA2, GABRA1, GABRA6, GABRB3, GABRB1, GABRB2, GABRD, GABRG3, GABRG1, GABRG2, GABRP, GABRR2, GABRR1, GABRR3, 128076021 [GABRE], 128078031 [GABRP], 128075822 [GABRQ]).
  Acetylcholine activates CHRNA1 group.
  Serotonin activates HTR1A group (HTR1A, HTR1E, HTR1B, HTR1D, HTR1F, HTR2A, HTR2C, HTR2B, HTR4, HTR5A, HTR6, HTR7, 128080048 [HTR7]).
  Histamine activates HRH1 group (HRH1, HRH2, HRH3, 128080656 [HRH2], 128082107 [HRH3], 128091323 [HRH3], 128091324 [HRH3]).
  Tyramine/Tryptamine/Octopamine activates TAAR5/TAAR2/TAAR1.
  MLN activates MLNR.
  NMU/NMS activates NMUR1/NMUR2.
  NPVF activates NPFFR1/NPFFR2.
  PRLH/128086092 [PRH] activates PRLHR/128086580 [PRLHR]/128089998 [PRLHR].
  PMCH activates 128083140 [MCHR1].
  GNRH1/128080370 [GNRH] activates 128075195 [GNRHR]/128075519 [GNRHR].
  TRH activates TRHR/128080900 [TRHR].
  GCG activates GCGR/128079097 [GCGR].
  GCG activates GLP1R/GLP2R.
  ATP/UTP/ADP activates P2RX1 group (P2RX1, P2RX2, P2RX3, P2RX4, P2RX5, P2RX7, P2RX6, 128085501 [P2RX3]).
  L-Glutamate activates GRIA1 group (GRIA1, GRIA2, GRIA3, GRIA4, GRIK1, GRIK2, GRIK3, GRIK4, GRID1, GRID2, GRIN1, GRIN2A, GRIN2B, GRIN2C, GRIN3A, GRIN3B).
  L-Aspartate activates GRIA1 group.
  L-Cysteate activates GRIA1 group.
  L-Homocysteic acid activates GRIA1 group.
  AGT activates AGTR1/AGTR2.
  APLN activates APLNR/128083957 [APLNR].
  NPY/128074715 [PYY]/128074717 [PYY] activates NPY1R group (NPY1R, NPY2R, NPY5R, GPR83, 128081518 [NPY2R], 128078195 [NPY4R], 128083838 [NPY6R], 128076157 [GPR83], 128076160 [GPR83]).
  NPW/NPB activates NPBWR1/NPBWR2.
  NPS activates NPSR1.
  FSHB/CGA activates FSHR.
  CGA activates 128088112 [LHCGR].
  TSHB/CGA activates TSHR.
  GPHB5 activates TSHR.
  Melatonin activates GPR50/MTNR1A/MTNR1B.
  1-Acyl-sn-glycerol 3-phosphate activates LPAR4 group (LPAR4, LPAR1, LPAR2, LPAR3, 128083751 [LPAR1]).
  PTH activates PTH1R/128088832 [PTH1R].
  ADCYAP1 activates ADCYAP1R1.
  Glycine activates GLRA1 group (GLRA1, GLRA2, GLRA3, GLRB).
  beta-Alanine activates GLRA1 group.
  Taurine activates GLRA1 group.
  N-Arachidonyldopamine activates TRPV1.
  NMB/GRP activates NMBR/GRPR/BRS3.
  KNG1 activates BDKRB1/BDKRB2.
  128081278 [C3] activates 128084564 [C3AR1].
  Bombesin activates NMBR/GRPR/BRS3.
  NTS activates NTSR1.
  POMC group (POMC, PENK, PDYN, PNOC) activates OPRD1 group (OPRD1, OPRK1, OPRM1, OPRL1).
  QRFP activates QRFPR.
  Morphine activates OPRD1 group.
  Endomorphin-1/Endomorphin-2 activates OPRD1 group.
  Prostaglandin D2 activates 128087225 [PTGDR].
  Prostaglandin E2 activates PTGER2/PTGER3/PTGER4.
  Sphingosine 1-phosphate/Sphinganine 1-phosphate activates S1PR1/S1PR3/S1PR4.
  Leukotriene B4 activates LTB4R/128081941 [LTB4R1].
  VIP activates VIPR2 group (VIPR2, 128086427 [VIPR1], 128086428 [VIPR1], 128088798 [VIPR1]).
  N-Oleoyldopamine activates TRPV1.
  Anandamide activates TRPV1.
  Porphyrin activates TSPO/TSPO2.
  Palmitoylethanolamide activates TRPV1.
  CCK activates CCKAR/CCKBR.
  128080368 [OXT] activates OXTR.
  SST/CORT activates SSTR1 group (SSTR1, SSTR2, SSTR3, SSTR4, SSTR5).
  HCRT activates HCRTR2.
  Prostaglandin F2alpha activates PTGFR.
  Thromboxane A2 activates TBXA2R.
  AGT activates MAS1.
  INSL5/128089262 [RLN3] activates RXFP1/RXFP3/128076073 [RXFP2].
  L-Glutamate/L-Aspartate/L-Cysteate activates GRM1 group (GRM1, GRM2, GRM3, GRM4, GRM5, GRM7, GRM8).
  128088762 [GH] activates GHR.
  Cortisol activates NR3C1.
  Triiodothyronine/Thyroxine activates THRA/THRB.
  EDN1/EDN2/EDN3 activates EDNRA/EDNRB/128076236 [EDNRB].
  GAL activates GALR1 group (GALR1, GALR2, GALR3, 128082475 [GALR1], 128079408 [GALR2]).
  SPX/128085507 [SPX] activates GALR1 group.
  TAC1 activates TACR1.
  TAC1 activates TACR2.
  Adenosine activates ADORA2A group (ADORA2A, ADORA2B, ADORA3, 128090318 [ADORA1]).
  ATP/UTP/ADP activates P2RY2 group (P2RY2, P2RY1, P2RY4, P2RY6, LPAR6, PUSL1, LPAR4, P2RY14, P2RY8, 128073627 [P2RY1], 128075896 [P2RY10], 128075899 [P2RY10], 128082012 [CXCR8], 128082417 [CXCR8], 128082738 [CXCR8], 128082000 [P2RY13]).
  Leukotriene C4/Leukotriene D4/Leukotriene E4 activates CYSLTR1/CYSLTR2.
  4-Aminobutanoate activates GABBR2/GPR156.
  PRL/128073539 [PRL] activates PRLR.
  Progesterone activates PGRMC1.
  Progesterone activates PAQR9.
  Progesterone activates the complex of PGRMC1 + TMEM97.

[Genes]
  CHRM2 (128073119): muscarinic acetylcholine receptor M2 isoform X1 [K04130]
  CHRM3 (128081623): muscarinic acetylcholine receptor M3 isoform X1 [K04131]
  CHRM4 (128086316): muscarinic acetylcholine receptor M4 isoform X1 [K04132]
  CHRM5 (128086614): muscarinic acetylcholine receptor M5 [K04133]
  ADRA1A (128090184): alpha-1A adrenergic receptor [K04135]
  ADRA1B (128081610): alpha-1B adrenergic receptor [K04136]
  ADRA1D (128080363): alpha-1D adrenergic receptor isoform X1 [K04137]
  ADRA2A (128077877): alpha-2A adrenergic receptor [K04138]
  ADRA2B (128090206): alpha-2B adrenergic receptor [K04139]
  ADRA2C (128080475): alpha-2C adrenergic receptor [K04140]
  128081638: alpha-2Da adrenergic receptor-like [K04140]
  ADRB1 (128077971): beta-1 adrenergic receptor isoform X1 [K04141]
  ADRB2 (128081664): beta-2 adrenergic receptor [K04142]
  ADRB3 (128089996): beta-3 adrenergic receptor [K04143]
  DRD1 (128081634): D(1A) dopamine receptor [K04144]
  DRD2 (128087621): D(2) dopamine receptor isoform X1 [K04145]
  DRD3 (128091532): D(3) dopamine receptor [K04146]
  DRD4 (128086642): D(4) dopamine receptor [K04147]
  128078001: D(1)-like dopamine receptor [K05840]
  DRD5 (128079945): D(1B) dopamine receptor [K05840]
  HRH1 (128078320): histamine H1 receptor [K04149]
  128080656: octopamine receptor-like isoform X1 [K04150]
  HRH2 (128081526): histamine H2 receptor [K04150]
  HRH3 (128081089): histamine H3 receptor [K04151]
  128082107: histamine H3 receptor-like [K04151]
  128091323: histamine H3 receptor-like [K04151]
  128091324: histamine H3 receptor-like [K04151]
  HTR1A (128074525): 5-hydroxytryptamine receptor 1A [K04153]
  HTR1E (128086067): 5-hydroxytryptamine receptor 1E [K04153]
  HTR1B (128086107): 5-hydroxytryptamine receptor 1B [K04153]
  HTR1D (128088543): 5-hydroxytryptamine receptor 1D [K04153]
  HTR1F (128090988): 5-hydroxytryptamine receptor 1F [K04153]
  HTR2A (128071647): 5-hydroxytryptamine receptor 2A [K04157]
  HTR2C (128075792): 5-hydroxytryptamine receptor 2C isoform X1 [K04157]
  HTR2B (128082612): 5-hydroxytryptamine receptor 2B [K04157]
  HTR4 (128081345): 5-hydroxytryptamine receptor 4 [K04160]
  HTR5A (128085378): 5-hydroxytryptamine receptor 5A [K04161]
  HTR6 (128084989): 5-hydroxytryptamine receptor 6 [K04162]
  HTR7 (128077813): 5-hydroxytryptamine receptor 7 [K04163]
  128080048: 5-hydroxytryptamine receptor 7-like isoform X1 [K04163]
  TAAR5 (128078188): trace amine-associated receptor 5 [K05051]
  TAAR2 (128078198): trace amine-associated receptor 2 [K05051]
  TAAR1 (128089161): trace amine-associated receptor 1 [K05051]
  AGT (128081237): angiotensinogen [K09821]
  AGTR1 (128082574): type-1 angiotensin II receptor [K04166]
  AGTR2 (128075972): type-2 angiotensin II receptor [K04167]
  APLN (128075908): apelin [K05225]
  128083957: apelin receptor A-like [K04174]
  APLNR (128086242): apelin receptor [K04174]
  NMB (128075475): neuromedin-B [K05223]
  GRP (128074336): gastrin-releasing peptide [K05224]
  NMBR (128082830): neuromedin-B receptor [K04168]
  GRPR (128076555): gastrin-releasing peptide receptor [K04169]
  BRS3 (128076090): bombesin receptor subtype-3 [K04170]
  KNG1 (128081843): kininogen-1 [K03898]
  BDKRB1 (128086289): B1 bradykinin receptor [K03915]
  BDKRB2 (128086288): B2 bradykinin receptor [K03916]
  128081278: venom factor-like [K03990]
  128084564: C3a anaphylatoxin chemotactic receptor-like [K04009]
  C5 (128074088): complement C5 isoform X1 [K03994]
  CCK (128086091): cholecystokinin [K05226]
  CCKAR (128080123): cholecystokinin receptor type [K04194]
  CCKBR (128088608): gastrin/cholecystokinin type [K04195]
  EDN1 (128087859): endothelin-1 [K16366]
  EDN2 (128088560): endothelin-2 [K16367]
  EDN3 (128081244): endothelin-3 [K05227]
  EDNRA (128084311): endothelin-1 receptor [K04197]
  128076236: endothelin receptor type B-like isoform X1 [K04198]
  EDNRB (128092235): endothelin receptor type [K04198]
  GAL (128085504): galanin peptides isoform X1 [K05244]
  SPX (128084453): spexin [K25694]
  128085507: spexin prohormone 2-like [K25694]
  128082475: galanin receptor type 1-like [K04230]
  GALR1 (128091465): galanin receptor type 1 [K04230]
  128079408: galanin receptor 2b-like [K04231]
  GALR2 (128083211): galanin receptor type 2 [K04231]
  GALR3 (128073256): galanin receptor type 3 [K04232]
  GHSR (128082434): growth hormone secretagogue receptor type 1 [K04284]
  POMC (128085898): pro-opiomelanocortin [K05228]
  MC2R (128091133): adrenocorticotropic hormone receptor [K04200]
  MC3R (128080977): melanocortin receptor 3 [K04201]
  MC4R (128087701): melanocortin receptor 4 [K04202]
  MC5R (128091132): melanocortin receptor 5 [K04203]
  MLN (128088176): promotilin [K05265]
  MLNR (128071654): motilin receptor [K05266]
  NMU (128080170): neuromedin-U [K05249]
  NMS (128071824): neuromedin-S [K25690]
  NMUR1 (128082614): neuromedin-U receptor 1 [K05052]
  NMUR2 (128081434): neuromedin-U receptor 2 [K05053]
  NPVF (128085760): pro-FMRFamide-related neuropeptide VF [K25692]
  NPFFR1 (128077867): neuropeptide FF receptor 1 [K04240]
  NPFFR2 (128080714): neuropeptide FF receptor 2 [K08375]
  NPS (128077602): neuropeptide S [K25691]
  NPSR1 (128085399): neuropeptide S receptor [K08376]
  NPY (128085763): pro-neuropeptide Y [K05232]
  128074715: pancreatic propolypeptide YG-like [K05233]
  128074717: pancreatic hormone-like [K05233]
  NPY1R (128084352): neuropeptide Y receptor type 1 [K04204]
  128081518: neuropeptide Y receptor type 2-like [K04205]
  NPY2R (128084381): neuropeptide Y receptor type 2 [K04205]
  128078195: neuropeptide Y receptor type 4-2-like [K04206]
  NPY5R (128084351): neuropeptide Y receptor type 5 [K04207]
  128083838: neuropeptide Y receptor type 6-like [K04208]
  GPR83 (128074909): G-protein coupled receptor 83 [K04210]
  128076157: G-protein coupled receptor 83-like [K04210]
  128076160: G-protein coupled receptor 83-like [K04210]
  NPW (128079120): neuropeptide W [K23141]
  NPB (128082925): neuropeptide [K05267]
  NPBWR1 (128090707): neuropeptides B/W receptor type 1 [K05268]
  NPBWR2 (128081096): neuropeptides B/W receptor type 2 [K08377]
  NTS (128073515): neurotensin/neuromedin N [K05235]
  NTSR1 (128081056): neurotensin receptor type 1 [K04211]
  PENK (128090714): proenkephalin-A [K18832]
  PDYN (128080856): proenkephalin-B [K15840]
  PNOC (128085829): prepronociceptin isoform X1 [K25696]
  OPRD1 (128088514): delta-type opioid receptor [K04213]
  OPRK1 (128090705): kappa-type opioid receptor isoform X1 [K04214]
  OPRM1 (128082659): mu-type opioid receptor isoform X1 [K04215]
  OPRL1 (128081072): nociceptin receptor [K04216]
  OGFR (128080889): opioid growth factor receptor isoform X1 [K27951]
  OGFRL1 (128082294): opioid growth factor receptor-like protein 1 isoform X1 [K27951]
  QRFP (128073893): orexigenic neuropeptide QRFP [K25693]
  QRFPR (128079917): pyroglutamylated RF-amide peptide receptor isoform X1 [K08378]
  HCRT (128089086): hypocretin neuropeptide precursor [K05246]
  HCRTR2 (128077603): orexin receptor type 2 [K04239]
  128080368: neurophysin 1-like [K05243]
  OXTR (128078307): oxytocin receptor [K04229]
  SST (128082438): somatostatin [K05237]
  CORT (128085032): cortistatin isoform X1 [K05238]
  SSTR1 (128086272): somatostatin receptor type 1 [K04217]
  SSTR2 (128082939): somatostatin receptor type 2 [K04218]
  SSTR3 (128073641): somatostatin receptor type 3 [K04219]
  SSTR4 (128080861): somatostatin receptor type 4 [K04220]
  SSTR5 (128079247): somatostatin receptor type 5 [K04221]
  TAC1 (128085275): protachykinin-1 isoform X1 [K05239]
  TACR1 (128071865): substance-P receptor [K04222]
  TACR2 (128078115): substance-K receptor isoform X1 [K04223]
  TACR3 (128080643): neuromedin-K receptor [K04224]
  UTS2 (128084945): urotensin-2 [K05248]
  UTS2B (128082431): urotensin-2B isoform X1 [K24267]
  128073647: urotensin-2 receptor-like [K04241]
  128078938: urotensin-2 receptor-like [K04241]
  128082967: urotensin-2 receptor-like [K04241]
  128083153: urotensin-2 receptor-like [K04241]
  128080367: vasotocin-neurophysin VT [K05242]
  AVPR1A (128073869): vasopressin V1a receptor [K04226]
  AVPR1B (128088127): vasopressin V1b receptor [K04227]
  128073274: arg8-vasotocin receptor-like [K04228]
  F2 (128086314): prothrombin [K01313; EC 3.4.21.5]
  128090371: LOW QUALITY PROTEIN: mast cell protease 1A-like [K01319; EC 3.4.21.20]
  GZMA (128074382): granzyme
  128091912: trypsin I-P1 isoform X1 [K01312; EC 3.4.21.4]
  128091916: trypsin II-P29 [K01312; EC 3.4.21.4]
  F2R (128074670): proteinase-activated receptor 1 isoform X1 [K03914]
  F2RL1 (128074671): proteinase-activated receptor 2 [K04234]
  F2RL2 (128074672): proteinase-activated receptor 3 isoform X1 [K04235]
  F2RL3 (128088974): proteinase-activated receptor 4 [K04236]
  PRLH (128077072): prolactin-releasing peptide isoform X1 [K05269]
  128086092: prolactin-releasing peptide-like isoform X1 [K05269]
  PRLHR (128077781): prolactin-releasing peptide receptor [K04314]
  128086580: prolactin-releasing peptide receptor-like [K04314]
  128089998: prolactin-releasing peptide receptor-like [K04314]
  PMCH (128073949): pro-MCH [K05229]
  128083140: melanin-concentrating hormone receptor 1-like [K04320]
  FSHB (128085313): follitropin subunit beta [K05250]
  CGA (128086072): glycoprotein hormones alpha chain isoform X1 [K08522]
  FSHR (128088131): follicle-stimulating hormone receptor isoform X1 [K04247]
  128088112: lutropin-choriogonadotropic hormone receptor isoform X1 [K04248]
  TSHB (128088217): thyrotropin subunit beta [K05251]
  GPHB5 (128086700): glycoprotein hormone beta-5 [K25484]
  TSHR (128085723): thyrotropin receptor [K04249]
  128087225: prostaglandin D2 receptor-like [K04332]
  PTGER2 (128087226): prostaglandin E2 receptor EP2 subtype [K04259]
  PTGER3 (128072760): prostaglandin E2 receptor EP3 subtype [K04260]
  PTGER4 (128074481): prostaglandin E2 receptor EP4 subtype [K04261]
  PTGFR (128072627): prostaglandin F2-alpha receptor isoform X1 [K04262]
  TBXA2R (128090142): thromboxane A2 receptor isoform X1 [K04264]
  128090318: adenosine receptor A1 [K04265]
  ADORA2A (128084158): adenosine receptor A2a [K04266]
  ADORA2B (128083594): adenosine receptor A2b [K04267]
  ADORA3 (128088018): adenosine receptor A3 [K04268]
  P2RY2 (128088621): P2Y purinoceptor 2 [K04269]
  128073627: P2Y purinoceptor 1-like [K04270]
  P2RY1 (128082351): P2Y purinoceptor 1 isoform X1 [K04270]
  P2RY4 (128076076): P2Y purinoceptor 4 isoform X1 [K04271]
  P2RY6 (128088629): P2Y purinoceptor 6 [K04272]
  LPAR6 (128071656): lysophosphatidic acid receptor 6 [K04273]
  PUSL1 (128085075): tRNA pseudouridine synthase-like 1 isoform X1 [K04273]
  128075896: putative P2Y purinoceptor 10 [K04274]
  128075899: putative P2Y purinoceptor 10 [K04274]
  P2RY14 (128082833): P2Y purinoceptor 14 [K04299]
  P2RY8 (128092193): P2Y purinoceptor 8 [K08386]
  128082000: LOW QUALITY PROTEIN: P2Y purinoceptor 13-like [K08388]
  128082012: G-protein coupled receptor 35-like [K04276]
  128082417: G-protein coupled receptor 35-like [K04276]
  128082738: G-protein coupled receptor 35-like [K04276]
  CNR1 (128080871): cannabinoid receptor 1 isoform X1 [K04277]
  CNR2 (128088314): cannabinoid receptor 2 [K04278]
  PTAFR (128088547): platelet-activating factor receptor [K04279]
  128080370: progonadoliberin-2 [K05252]
  GNRH1 (128090020): progonadoliberin-1 isoform X1 [K05252]
  128075195: gonadotropin-releasing hormone II receptor-like [K04280]
  128075519: gonadotropin-releasing hormone II receptor-like [K04280]
  TRH (128078450): LOW QUALITY PROTEIN: thyrotropin releasing hormone [K05253]
  128080900: thyrotropin-releasing hormone receptor-like [K04282]
  TRHR (128091357): thyrotropin-releasing hormone receptor isoform X1 [K04282]
  GPR50 (128075932): melatonin-related receptor [K04285]
  MTNR1A (128080581): melatonin receptor type 1A [K04285]
  MTNR1B (128074465): melatonin receptor type 1B isoform X1 [K04286]
  128083751: lysophosphatidic acid receptor 1-B-like isoform X1 [K04289]
  LPAR1 (128089422): lysophosphatidic acid receptor 1 [K04289]
  LPAR2 (128074213): lysophosphatidic acid receptor 2 isoform X1 [K04291]
  LPAR3 (128072487): lysophosphatidic acid receptor 3 [K04294]
  LPAR4 (128075897): lysophosphatidic acid receptor 4 [K04275]
  S1PR1 (128072112): sphingosine 1-phosphate receptor 1 [K04288]
  S1PR3 (128089603): sphingosine 1-phosphate receptor 3 [K04290]
  S1PR4 (128090370): sphingosine 1-phosphate receptor 4 [K04293]
  LTB4R (128074276): leukotriene B4 receptor 1 [K04296]
  128081941: leukotriene B4 receptor 1-like [K04296]
  MAS1 (128081264): proto-oncogene Mas [K04303]
  128089262: relaxin-3-like [K22000]
  INSL5 (128072772): insulin-like peptide INSL5 isoform X1 [K22001]
  RXFP1 (128084366): relaxin receptor 1 isoform X1 [K04306]
  128076073: relaxin receptor 1-like isoform X1 [K04307]
  RXFP3 (128074576): relaxin-3 receptor 1 [K08397]
  CYSLTR1 (128076203): cysteinyl leukotriene receptor 1 [K04322]
  CYSLTR2 (128071658): cysteinyl leukotriene receptor 2 [K04323]
  CALCA (128087055): calcitonin isoform X1 [K12332]
  ADM (128086636): pro-adrenomedullin [K12333]
  ADM2 (128079667): protein ADM2 [K25343]
  IAPP (128084580): islet amyloid polypeptide [K08039]
  CALCR (128086372): calcitonin receptor [K04576]
  CALCRL (128077365): calcitonin gene-related peptide type 1 receptor [K04577]
  CRH (128091077): corticoliberin [K05256]
  UCN (128083651): urocortin [K23142]
  UCN3 (128079675): urocortin-3 [K05257]
  CRHR1 (128088733): corticotropin-releasing factor receptor 1 isoform X1 [K04578]
  CRHR2 (128085806): corticotropin-releasing factor receptor 2 isoform X1 [K04579]
  GIP (128091748): gastric inhibitory polypeptide [K05258]
  GCG (128076944): pro-glucagon isoform X1 [K05259]
  128079097: glucagon receptor-like [K04583]
  GCGR (128082900): glucagon receptor [K04583]
  GLP1R (128085785): glucagon-like peptide 1 receptor isoform X1 [K04581]
  GLP2R (128083175): glucagon-like peptide 2 receptor isoform X1 [K04582]
  GHRHR (128086429): growth hormone-releasing hormone receptor isoform X1 [K04584]
  PTH (128086119): parathyroid hormone [K05261]
  PTH1R (128086918): parathyroid hormone/parathyroid hormone-related peptide receptor [K04585]
  128088832: parathyroid hormone/parathyroid hormone-related peptide receptor-like [K04585]
  ADCYAP1 (128091331): pituitary adenylate cyclase-activating polypeptide [K05262]
  ADCYAP1R1 (128086422): pituitary adenylate cyclase-activating polypeptide type I receptor isoform X1 [K04587]
  SCTR (128077132): secretin receptor isoform X1 [K04588]
  VIP (128086223): VIP peptides isoform X1 [K05264]
  128086427: vasoactive intestinal polypeptide receptor [K04589]
  128086428: pituitary adenylate cyclase-activating polypeptide type I receptor-like [K04589]
  128088798: vasoactive intestinal polypeptide receptor 1-like [K04589]
  VIPR2 (128086148): vasoactive intestinal polypeptide receptor 2 isoform X1 [K04590]
  GRM1 (128074784): metabotropic glutamate receptor 1 isoform X1 [K04603]
  GRM2 (128078524): metabotropic glutamate receptor 2 [K04605]
  GRM3 (128079639): metabotropic glutamate receptor 3 isoform X1 [K04606]
  GRM4 (128088111): metabotropic glutamate receptor 4 [K04607]
  GRM5 (128073999): metabotropic glutamate receptor 5 isoform X1 [K04604]
  GRM7 (128078306): metabotropic glutamate receptor 7 isoform X1 [K04609]
  GRM8 (128073195): metabotropic glutamate receptor 8 isoform X1 [K04610]
  GABBR2 (128091256): gamma-aminobutyric acid type [K04615]
  GPR156 (128072378): probable G-protein coupled receptor 156 [K04617]
  PAQR9 (128082557): membrane progestin receptor epsilon [K26170]
  GRIN1 (128079654): glutamate receptor ionotropic, NMDA 1 isoform X1 [K05208]
  GRIN2A (128079156): glutamate receptor ionotropic, NMDA 2A isoform X1 [K05209]
  GRIN2B (128073998): glutamate receptor ionotropic, NMDA 2B isoform X1 [K05210]
  GRIN2C (128082975): glutamate receptor ionotropic, NMDA 2C isoform X1 [K05211]
  GRIN3A (128089434): glutamate receptor ionotropic, NMDA 3A [K05213]
  GRIN3B (128072041): glutamate receptor ionotropic, NMDA 3B isoform X1 [K05214]
  GABRA5 (128071627): gamma-aminobutyric acid receptor subunit alpha-5 isoform X1 [K05175]
  GABRA3 (128075823): gamma-aminobutyric acid receptor subunit alpha-3 isoform X1 [K05175]
  GABRA4 (128080084): gamma-aminobutyric acid receptor subunit alpha-4 isoform X1 [K05175]
  GABRA2 (128080086): gamma-aminobutyric acid receptor subunit alpha-2 isoform X1 [K05175]
  GABRA1 (128081512): gamma-aminobutyric acid receptor subunit alpha-1 [K05175]
  GABRA6 (128081529): gamma-aminobutyric acid receptor subunit alpha-6 [K05175]
  GABRB3 (128071688): gamma-aminobutyric acid receptor subunit beta-3 isoform X1 [K05181]
  GABRB1 (128080087): gamma-aminobutyric acid receptor subunit beta-1 [K05181]
  GABRB2 (128081495): gamma-aminobutyric acid receptor subunit beta-2 isoform X1 [K05181]
  GABRD (128085021): gamma-aminobutyric acid receptor subunit delta isoform X1 [K05184]
  128076021: gamma-aminobutyric acid receptor subunit gamma-4 [K05185]
  GABRG3 (128071626): gamma-aminobutyric acid receptor subunit gamma-3 isoform X1 [K05186]
  GABRG1 (128080085): gamma-aminobutyric acid receptor subunit gamma-1 isoform X1 [K05186]
  GABRG2 (128081517): gamma-aminobutyric acid receptor subunit gamma-2 isoform X1 [K05186]
  128078031: gamma-aminobutyric acid receptor subunit pi-like isoform X1 [K05189]
  GABRP (128081557): gamma-aminobutyric acid receptor subunit pi [K05189]
  GABRR2 (128084435): gamma-aminobutyric acid receptor subunit rho-2 isoform X1 [K05190]
  GABRR1 (128084450): gamma-aminobutyric acid receptor subunit rho-1 [K05190]
  GABRR3 (128090718): gamma-aminobutyric acid receptor subunit rho-3 isoform X1 [K05190]
  128075822: gamma-aminobutyric acid receptor subunit beta-4 isoform X1 [K05192]
  LYPD6 (128077083): ly6/PLAUR domain-containing protein 6 [K25367]
  LYPD6B (128077081): ly6/PLAUR domain-containing protein 6B isoform X1 [K25368]
  CHRNA1 (128077271): acetylcholine receptor subunit alpha [K04803]
  CHRNA2 (128085929): neuronal acetylcholine receptor subunit alpha-2 [K04804]
  CHRNA3 (128075431): neuronal acetylcholine receptor subunit alpha-3 [K04805]
  CHRNA4 (128081061): neuronal acetylcholine receptor subunit alpha-4 [K04806]
  CHRNA5 (128075433): neuronal acetylcholine receptor subunit alpha-5 isoform X1 [K04807]
  CHRNA6 (128089236): neuronal acetylcholine receptor subunit alpha-6 [K04808]
  128075101: neuronal acetylcholine receptor subunit alpha-7 isoform X1 [K04809]
  128089596: neuronal acetylcholine receptor subunit alpha-7-like [K04809]
  CHRNA9 (128080493): neuronal acetylcholine receptor subunit alpha-9 isoform X1 [K04810]
  CHRNA10 (128088610): neuronal acetylcholine receptor subunit alpha-10 [K04811]
  CHRNB2 (128076610): neuronal acetylcholine receptor subunit beta-2 [K04813]
  CHRNB3 (128089224): neuronal acetylcholine receptor subunit beta-3 [K04814]
  CHRNB4 (128075432): neuronal acetylcholine receptor subunit beta-4 isoform X1 [K04815]
  CHRNG (128081987): acetylcholine receptor subunit gamma isoform X1 [K04818]
  P2RX1 (128083615): P2X purinoceptor 1 [K05215]
  P2RX2 (128083831): P2X purinoceptor 2 isoform X1 [K05216]
  128085501: LOW QUALITY PROTEIN: bone marrow proteoglycan-like [K05217]
  P2RX3 (128086341): P2X purinoceptor 3 isoform X1 [K05217]
  P2RX4 (128084638): P2X purinoceptor 4 isoform X1 [K05218]
  P2RX5 (128083671): P2X purinoceptor 5 isoform X1 [K05219]
  P2RX7 (128084635): P2X purinoceptor 7 [K05220]
  P2RX6 (128084033): P2X purinoceptor 6 [K05221]
  GRIA1 (128081424): glutamate receptor 1 isoform X1 [K05197]
  GRIA2 (128084361): glutamate receptor 2 isoform X1 [K05198]
  GRIA3 (128075877): glutamate receptor 3 isoform X1 [K05199]
  GRIA4 (128074911): glutamate receptor 4 isoform X1 [K05200]
  GRIK1 (128076425): glutamate receptor ionotropic, kainate 1 isoform X1 [K05201]
  GRIK2 (128081782): glutamate receptor ionotropic, kainate 2 isoform X1 [K05202]
  GRIK3 (128088346): glutamate receptor ionotropic, kainate 3 [K05203]
  GRIK4 (128087569): glutamate receptor ionotropic, kainate 4 [K05204]
  GRID1 (128078087): glutamate receptor ionotropic, delta-1 isoform X1 [K05206]
  GRID2 (128079987): glutamate receptor ionotropic, delta-2 isoform X1 [K05207]
  GLRA1 (128081453): glycine receptor subunit alpha-1 isoform X1 [K05193]
  GLRA2 (128090683): glycine receptor subunit alpha-2 isoform X1 [K05194]
  GLRA3 (128080272): glycine receptor subunit alpha-3 isoform X1 [K05195]
  GLRB (128084375): glycine receptor subunit beta isoform X1 [K05196]
  TRPV1 (128083668): transient receptor potential cation channel subfamily V member 1 isoform X1 [K05222]
  TSPO (128084521): translocator protein isoform X1 [K05770]
  TSPO2 (128088154): translocator protein 2 [K05770, K28974]
  NR3C1 (128083920): glucocorticoid receptor [K05771]
  128088762: somatotropin [K05438]
  GHR (128074474): growth hormone receptor isoform X1 [K05080]
  THRA (128089025): thyroid hormone receptor alpha [K05547]
  THRB (128085172): thyroid hormone receptor beta isoform X1 [K08362]
  LEPR (128072733): leptin receptor isoform X1 [K05062]
  128073539: prolactin-like isoform X1 [K05439]
  PRL (128087818): prolactin [K05439]
  PRLR (128074562): prolactin receptor isoform X1 [K05081]
  PGRMC1 (128076060): membrane-associated progesterone receptor component 1 [K17278]
  TMEM97 (128083629): sigma intracellular receptor 2 [K26171]
